Organism: Zostera marina
Source: MapMan bin assignment (PLAZA 5.0)

Carotenoid isomerase (1):
Zosma04g00050

Carotenoid cleavage dioxygenase (2):
Zosma06g11090 Zosma06g11100

Carotenoid cleavage dioxygenase (1):
Zosma06g24690

Monooxygenase (2):
Zosma01g05520 Zosma06g25130

MapMan bin: Phytohormone action > strigolactone > biosynthesis
Identifier: 11.9.1
Parent bin: Phytohormone action > strigolactone
Child terms with annotated genes: Phytohormone action > strigolactone > biosynthesis > carotenoid isomerase (DWARF27) (1); Phytohormone action > strigolactone > biosynthesis > carotenoid cleavage dioxygenase (CCD7) (2); Phytohormone action > strigolactone > biosynthesis > carotenoid cleavage dioxygenase (CCD8) (1); Phytohormone action > strigolactone > biosynthesis > monooxygenase (MAX1) (2)
